Capsule polysaccharide biosynthesis in Secundilactobacillus silagei JCM 19001

Class: Capsule biogenesis. Proteins placed by automatic annotation (unreviewed entries).

Member: non-specific protein-tyrosine kinase (EC 2.7.10.2). Genes: IWT126_00649 (A0A1Z5IFQ7)
  L-tyrosyl-[protein] + ATP = O-phospho-L-tyrosyl-[protein] + ADP + H(+) [RHEA:10596]
